# Solute transport > carrier-mediated transport > DMT superfamily > organic cation transporter (PUP)

Organism: Zostera marina
Source: MapMan bin assignment (PLAZA 5.0)

Genes assigned to this bin (5):
Zosma04g08630, Zosma02g19310, Zosma03g06440, Zosma06g05590, Zosma04g08620

Identifier: 24.2.1.6
Parent bin: Solute transport > carrier-mediated transport > DMT superfamily
